Folate biosynthesis - Weissella coleopterorum
KEGG pathway wco00790
Organism: Weissella coleopterorum (Prokaryotes > Bacteria > Bacilli > Weissella)
Projected from a reference pathway through KEGG orthologs, so not all of it need apply to this organism.
Class: Metabolism > Metabolism of cofactors and vitamins

Reactions
Dihydropteroate => Dihydrofolate. ATP + Dihydropteroate + L-Glutamate <=> ADP + Orthophosphate + Dihydrofolate (R02237, EC 6.3.2.12, 6.3.2.17). Catalysed by dihydrofolate synthase / folylpolyglutamate synthase: G7084_04600, G7084_03210.
Dihydrofolate <=> Tetrahydrofolate. Tetrahydrofolate + NAD+ <=> Dihydrofolate + NADH + H+ (R00936, EC 1.5.1.3). Catalysed by dihydrofolate reductase: G7084_05600.
Dihydrofolate <=> Tetrahydrofolate. Tetrahydrofolate + NADP+ <=> Dihydrofolate + NADPH + H+ (R00939, EC 1.5.1.3). Catalysed by dihydrofolate reductase: G7084_05600.
Dihydrofolate <=> Folate. Dihydrofolate + NAD+ <=> Folate + NADH + H+ (R02235, EC 1.5.1.3). Catalysed by dihydrofolate reductase: G7084_05600.
Folate => Tetrahydrofolate. Tetrahydrofolate + 2 NAD+ <=> Folate + 2 NADH + 2 H+ (R00937, EC 1.5.1.3). Catalysed by dihydrofolate reductase: G7084_05600.
Tetrahydrofolate <=> THF-L-glutamate. ATP + Tetrahydrofolate + L-Glutamate <=> ADP + Orthophosphate + THF-L-glutamate (R00942, EC 6.3.2.17). Catalysed by dihydrofolate synthase / folylpolyglutamate synthase: G7084_04600, G7084_03210.
Folate => Tetrahydrofolate. Tetrahydrofolate + 2 NADP+ <=> Folate + 2 NADPH + 2 H+ (R00940, EC 1.5.1.3). Catalysed by dihydrofolate reductase: G7084_05600.
Dihydrofolate <=> Folate. Dihydrofolate + NADP+ <=> Folate + NADPH + H+ (R02236, EC 1.5.1.3). Catalysed by dihydrofolate reductase: G7084_05600.
7,8-Dihydrobiopterin => Tetrahydrobiopterin. Tetrahydrobiopterin + NADP+ <=> 7,8-Dihydrobiopterin + NADPH + H+ (R11765, EC 1.5.1.3). Catalysed by dihydrofolate reductase: G7084_05600.
THF-polyglutamate <=> THF-polyglutamate. ATP + THF-polyglutamate(n) + L-Glutamate <=> ADP + Orthophosphate + THF-polyglutamate(n+1) (R04241, EC 6.3.2.17). Catalysed by dihydrofolate synthase / folylpolyglutamate synthase: G7084_04600, G7084_03210.

Compounds on the reference map, across all species
GTP; Tetrahydrofolate; 5-Phospho-alpha-D-ribose 1-diphosphate; 4-Hydroxybenzoate; Chorismate; Glycolaldehyde; Dihydrobiopterin; Tetrahydrobiopterin; Dihydrofolate; Folate; 4-Aminobenzoate; Sepiapterin; Dihydropteroate; 5,6,7,8-Tetrahydromethanopterin; 6-(Hydroxymethyl)-7,8-dihydropterin; 2,5-Diamino-6-(5-phospho-D-ribosylamino)pyrimidin-4(3H)-one; Pyrimidodiazepine; 7,8-Dihydrobiopterin; THF-polyglutamate; 6-Pyruvoyltetrahydropterin; 6-Lactoyl-5,6,7,8-tetrahydropterin; 6-Hydroxymethyl-7,8-dihydropterin diphosphate; 7,8-Dihydroneopterin; 7,8-Dihydroneopterin 3'-triphosphate; Formamidopyrimidine nucleoside triphosphate; 2,5-Diaminopyrimidine nucleoside triphosphate; Molybdopterin; Dihydroneopterin phosphate; Neopterin; 7,8-Dihydromethanopterin; 2,5-Diamino-6-(5'-triphosphoryl-3',4'-trihydroxy-2'-oxopentyl)-amino-4-oxopyrimidine; Biopterin; THF-L-glutamate; 4-Amino-4-deoxychorismate; 4a-Hydroxytetrahydrobiopterin; 7-Cyano-7-carbaguanine; 7-Aminomethyl-7-carbaguanine; Molybdoenzyme molybdenum cofactor; Precursor Z; Tetrahydrosarcinapterin; Adenylated molybdopterin; Guanylyl molybdenum cofactor; 6-Carboxy-5,6,7,8-tetrahydropterin; 7-Carboxy-7-carbaguanine; L-threo-Tetrahydrobiopterin; 4-(beta-D-Ribofuranosyl)aniline 5'-phosphate; N-[(7,8-Dihydropterin-6-yl)methyl]-4-(beta-D-ribofuranosyl)aniline 5'-phosphate; 7,8-Dihydroneopterin 2'-phosphate; 7,8-Dihydroneopterin 2',3'-cyclic phosphate; 5,6,7,8-Tetrahydromonapterin; 7,8-Dihydromonapterin; 7,8-Dihydroxanthopterin; 7,8-Dihydromonapterin 3'-triphosphate; 4-(beta-D-Ribofuranosyl)phenol 5'-phosphate; (8S)-3',8-Cyclo-7,8-dihydroguanosine 5'-triphosphate; Cytidylyl molybdenum cofactor; Thio-molybdenum cofactor; 6-(1'-Hydroxy-2'-oxopropyl)-tetrahydropterin

Related pathways
Purine metabolism; Benzoate degradation; One carbon pool by folate; Methane metabolism
